IMP biosynthesis via salvage pathway in Micromonospora citrea

Class: Purine metabolism. Proteins placed by automatic annotation (unreviewed entries).

Sub-pathway: IMP from hypoxanthine
Step 1 of 1: hypoxanthine phosphoribosyltransferase (EC 2.4.2.8). Genes: GA0070606_3597 (A0A1C6V7H8)
  GMP + diphosphate = guanine + 5-phospho-alpha-D-ribose 1-diphosphate [RHEA:25424]
  IMP + diphosphate = hypoxanthine + 5-phospho-alpha-D-ribose 1-diphosphate [RHEA:17973]
